MapMan bin: Protein translocation > nucleus > nucleocytoplasmic transport > nuclear pore complex (NPC) > outer ring > scaffold nucleoporin (NUP43)
Species: Vaccinium macrocarpon
Database: MapMan bin assignment (PLAZA 5.0)
Identifier: 23.5.1.1.1.6
Parent bin: Protein translocation > nucleus > nucleocytoplasmic transport > nuclear pore complex (NPC) > outer ring

Genes assigned to this bin (1):
- vmacro06051
